L-lysine biosynthesis via DAP pathway in Methanobrevibacter gottschalkii DSM 11977

Class: Amino-acid biosynthesis. Proteins placed by automatic annotation (unreviewed entries).

Sub-pathway: (S)-tetrahydrodipicolinate from L-aspartate
Step 1 of 4: aspartate kinase (EC 2.7.2.4). Genes: EDC42_0884 (A0A3N5B2H5), EDC42_0019 (A0A3N5B5F0)
  L-aspartate + ATP = 4-phospho-L-aspartate + ADP [RHEA:23776]
Step 2 of 4: aspartate-semialdehyde dehydrogenase (EC 1.2.1.11). Genes: asd (EDC42_0887, A0A3N5B2Q2)
  L-aspartate 4-semialdehyde + phosphate + NADP(+) = 4-phospho-L-aspartate + NADPH + H(+) [RHEA:24284]
Step 3 of 4: 4-hydroxy-tetrahydrodipicolinate synthase (EC 4.3.3.7). Genes: dapA (EDC42_0885, A0A3N5C0B6)
  L-aspartate 4-semialdehyde + pyruvate = (2S,4S)-4-hydroxy-2,3,4,5-tetrahydrodipicolinate + H2O + H(+) [RHEA:34171]
Step 4 of 4: 4-hydroxy-tetrahydrodipicolinate reductase (EC 1.17.1.8). Genes: dapB (EDC42_0886, A0A3N5B1V7)
  (S)-2,3,4,5-tetrahydrodipicolinate + NAD(+) + H2O = (2S,4S)-4-hydroxy-2,3,4,5-tetrahydrodipicolinate + NADH + H(+) [RHEA:35323]
  (S)-2,3,4,5-tetrahydrodipicolinate + NADP(+) + H2O = (2S,4S)-4-hydroxy-2,3,4,5-tetrahydrodipicolinate + NADPH + H(+) [RHEA:35331]

Sub-pathway: LL-2,6-diaminopimelate from (S)-tetrahydrodipicolinate (aminotransferase route)
Step 1 of 1: LL-diaminopimelate aminotransferase (EC 2.6.1.83). Genes: dapL (EDC42_1025, A0A3N5C5R0)
  (2S,6S)-2,6-diaminopimelate + 2-oxoglutarate = (S)-2,3,4,5-tetrahydrodipicolinate + L-glutamate + H2O + H(+) [RHEA:23988]

Sub-pathway: DL-2,6-diaminopimelate from LL-2,6-diaminopimelate
Step 1 of 1: diaminopimelate epimerase (EC 5.1.1.7). Genes: dapF (EDC42_0495, A0A3N5C482)
  (2S,6S)-2,6-diaminopimelate = meso-2,6-diaminopimelate [RHEA:15393]

Sub-pathway: L-lysine from DL-2,6-diaminopimelate
Step 1 of 1: diaminopimelate decarboxylase (EC 4.1.1.20). Genes: lysA (EDC42_0494, A0A3N5B687)
  meso-2,6-diaminopimelate + H(+) = L-lysine + CO2 [RHEA:15101]
